Organism: Mus musculus
Source: Rat Genome Database disease ontology annotations
Further genes annotated only to more specific terms: 816
Evidence codes: ISO sequence orthology

Genes annotated directly (21):
- Acsm3 (acyl-CoA synthetase medium-chain family member 3): ISO PMID:14567496
- Adcy3 (adenylate cyclase 3): ISO from ClinVar PMID:25741868
- Amd1 (S-adenosylmethionine decarboxylase 1): ISO PMID:22496743
- Cftr (CF transmembrane conductance regulator): ISO from ClinVar PMID:12955726
- Ddx3x (DEAD box helicase 3, X-linked): ISO from ClinVar PMID:25741868
- Fas (Fas cell surface death receptor): ISO from ClinVar PMID:18948840
- Foxp1 (forkhead box P1): ISO from ClinVar PMID:25741868
- Gck (glucokinase): ISO from ClinVar PMID:25741868
- Gnas (GNAS complex locus): ISO from ClinVar PMID:23884777
- Kcnq4 (potassium voltage-gated channel, subfamily Q, member 4): ISO from ClinVar PMID:23717403
- Lepr (leptin receptor): ISO from CTD PMID:23038009
- Mapk8ip3 (mitogen-activated protein kinase 8 interacting protein 3): ISO from ClinVar PMID:25741868
- Mthfr (methylenetetrahydrofolate reductase): ISO from ClinVar PMID:28492532
- Myt1l (myelin transcription factor 1-like): ISO from ClinVar PMID:25741868
- Phip (pleckstrin homology domain interacting protein): ISO from ClinVar PMID:25741868
- Prpf8 (pre-mRNA processing factor 8): ISO from ClinVar PMID:25741868
- Pten (phosphatase and tensin homolog): ISO from ClinVar PMID:23161105
- Scn2a (sodium channel, voltage-gated, type II, alpha): ISO from ClinVar PMID:25741868
- Scn8a (sodium channel, voltage-gated, type VIII, alpha): ISO from ClinVar PMID:25741868
- Setd5 (SET domain containing 5): ISO from ClinVar PMID:25741868
- Vps13b (vacuolar protein sorting 13B): ISO from ClinVar PMID:25741868

Genes annotated directly: ISO from ClinVar (4):
Scaper, Cic, Intu, Ctcf

Disease: Overweight
A status with BODY WEIGHT that is above certain standard of acceptable or desirable weight. In the scale of BODY MASS INDEX, overweight is defined as having a BMI of 25.0-29.9 kg/m2. Overweight may or may not be due to increases in body fat (ADIPOSE TISSUE), hence overweight does not equal 'over fat'.
Identifier: DOID:9002569
Parent terms: is a Body Weight
Child terms with annotated genes: obesity (833)
